Purine catabolism in Lactobacillus amylolyticus DSM 11664
Subsystem of AGORA2 Lactobacillus amylolyticus DSM 11664, a genome-scale metabolic model of Lactobacillus amylolyticus DSM 11664, version 2.01. It holds 3 reactions and 4 genes.
Reactions are grouped by the subsystem they have in other AGORA2 strains.

1. Adenosine Deaminase, EC 3.5.4.4
   Adenosine + H2O + H+ -> Inosine + Ammonium  (cytoplasm)
   Genes: 585524.3.peg.625

2. adenosine hydrolase, EC 3.2.2.8
   Adenosine + H2O -> Adenine + D-ribose  (cytoplasm)
   Genes: 585524.3.peg.122 or 585524.3.peg.1530

3. xanthine phosphoribosyltransferase, EC 2.4.2.22, 2.4.2.8
   5-Phospho-alpha-D-ribose 1-diphosphate + Xanthine -> Diphosphate + Xanthosine 5-phosphate  (cytoplasm)
   Genes: 585524.3.803.peg

Genes: 585524.3.peg.625, 585524.3.peg.122, 585524.3.peg.1530, 585524.3.803.peg